Fatty acid beta-oxidation in Peribacillus saganii

Class: Lipid metabolism. Proteins placed by automatic annotation (unreviewed entries).

Member: 3-hydroxyacyl-CoA dehydrogenase (EC 1.1.1.35). Genes: D0469_07790 (A0A372LRM7)
  a (3S)-3-hydroxyacyl-CoA + NAD(+) = a 3-oxoacyl-CoA + NADH + H(+) [RHEA:22432]
